A KEGG organism pathway
Organism: Rickettsia peacockii (Prokaryotes > Bacteria > Alphaproteobacteria > Rickettsia)
Derived from the reference map by orthology, which does not show that the pathway is active here.

## Reactions
  3-Methyl-2-oxobutanoic acid => L-Valine. L-Valine + 2-Oxoglutarate <=> 3-Methyl-2-oxobutanoic acid + L-Glutamate (R01214, EC 2.6.1.42). Catalysed by branched-chain amino acid aminotransferase: RPR_05550.
  (S)-3-Methyl-2-oxopentanoic acid => L-Isoleucine. L-Isoleucine + 2-Oxoglutarate <=> (S)-3-Methyl-2-oxopentanoic acid + L-Glutamate (R02199, EC 2.6.1.42). Catalysed by branched-chain amino acid aminotransferase: RPR_05550.
  L-Leucine <=> 4-Methyl-2-oxopentanoate. L-Leucine + 2-Oxoglutarate <=> 4-Methyl-2-oxopentanoate + L-Glutamate (R01090, EC 2.6.1.42). Catalysed by branched-chain amino acid aminotransferase: RPR_05550.

Name of this pathway: Valine, leucine and isoleucine biosynthesis - Rickettsia peacockii
KEGG pathway rpk00290
Class: Metabolism > Amino acid metabolism
